Glycogen metabolism in Steatornis caripensis

Class: Glycan biosynthesis. Proteins placed by automatic annotation (unreviewed entries).

Other members. Genes: Phkb (STECAR_R10371, A0A7K6W5V9), Phka1 (STECAR_R08678, A0A7K6WRE3), Phka2 (STECAR_R01931, A0A7K6WTA9)
